Pyridoxine 5'-phosphate biosynthesis in Seleniivibrio woodruffii

Class: Cofactor biosynthesis. Proteins placed by automatic annotation (unreviewed entries).

Sub-pathway: pyridoxine 5'-phosphate from D-erythrose 4-phosphate
Step 5 of 5: pyridoxine 5'-phosphate synthase (EC 2.6.99.2). Genes: pdxJ (C8D98_1740, A0A4V2PS09)
  3-amino-2-oxopropyl phosphate + 1-deoxy-D-xylulose 5-phosphate = pyridoxine 5'-phosphate + phosphate + 2 H2O + H(+) [RHEA:15265]
